52773.3 (emmamglass/Bacterial_Pathogens_GENRE_Database): Riboflavin metabolism
Organism: Schaalia meyeri
5 reactions and 7 genes.
The model file names no subsystems; reactions are grouped by the subsystem or pathway that their identifiers have in BiGG, VMH, KEGG or MetaCyc, so a group may be only a fragment of its pathway.
The model names genes by KEGG entries, such as lys:LBYS11_03475. These are probably homologs, not this organism's own genes.

- 5-Amino-6--5-phosphoribitylaminouracil + H2O -> 4--1-D-Ribitylamino-5-aminouracil + Phosphate in the cytosol. 5-amino-6-(5-phosphoribitylamino)uracil phosphatase (EC 3.1.3.-, 3.1.3.104), encoded by lys:LBYS11_03475 or enx:NI40_006665 or erm:EYR00_04730 or tdf:H9L22_12865.
- FAD + H2O -> FMN + AMP + 2 H+ in the cytosol. FAD nucleotidohydrolase (EC 3.6.1.18, 3.6.1.9), no gene assigned.
- Riboflavin + ATP <-> ADP + FMN in the cytosol. ATP:riboflavin 5'-phosphotransferase (EC 2.7.1.26), encoded by clo:HMPREF0868_0253 or amy:ADJ76_01885 or sbr:SY1_23010.
- ATP + FMN -> PPi + FAD in the cytosol. ATP:FMN adenylyltransferase (EC 2.7.7.2), encoded by clo:HMPREF0868_0253 or amy:ADJ76_01885 or sbr:SY1_23010.
- H2O + FMN -> Phosphate + H+ + Riboflavin in the cytosol. Fmn Hydrolase (EC 3.1.3.-, 3.1.3.102, 3.1.3.2), encoded by enx:NI40_006665 or erm:EYR00_04730.